Polypeptide chain elongation in Limnoglobus roseus

Class: Protein biosynthesis. Proteins placed by automatic annotation (unreviewed entries).

Other members. Genes: efp (PX52LOC_02143, A0A5C1ADT3)
